Glycolysis in Geotalea uraniireducens Rf4

Genome GCF_000016745.1 (Thermodesulfobacteriota); 11 of 18 orthologous groups present.

- Pgi, Glucose-6-phosphate isomerase (COG0166; EC 5.3.1.9): GURA_RS19105 (WP_011940554.1, 530 aa)
- PfkA, 6-phosphofructokinase, ATP- or PPi-dependent (COG0205; EC 2.7.1.11;EC 2.7.1.90): GURA_RS08645 (WP_011938604.1, 319 aa), GURA_RS10530 (WP_011938968.1, 362 aa), GURA_RS13520 (WP_011939509.1, 429 aa)
- RbsK, 6-phosphofructokinase, ribokinase family (COG0524; EC 2.7.1.11): GURA_RS14950 (WP_011939779.1, 304 aa)
- Fba, Fructose bisphosphate aldolase, class II (COG0191; EC 4.1.2.13): GURA_RS16790 (WP_011940119.1, 427 aa)
- TpiA, Triosephosphate isomerase (COG0149; EC 5.3.1.1): GURA_RS10445 (WP_011938951.1, 251 aa)
- GapA, Glyceraldehyde-3-phosphate dehydrogenase (COG0057; EC 1.2.1.12): GURA_RS08000 (WP_011938477.1, 481 aa), GURA_RS10455 (WP_011938953.1, 332 aa), GURA_RS13530 (WP_011939511.1, 355 aa), GURA_RS21610 (WP_011941024.1, 481 aa)
- Pgk, 3-phosphoglycerate kinase (COG0126; EC 2.7.2.3): GURA_RS10450 (WP_011938952.1, 399 aa)
- GpmI, Phosphoglycerate mutase, BPG-independent (COG0696; EC 5.4.2.12): GURA_RS20980 (WP_011940905.1, 512 aa)
- ApgM, Phosphoglycerate mutase, BPG-independent, archaeal type (COG3635; EC 5.4.2.12): GURA_RS12105 (WP_011939253.1, 397 aa)
- Eno, Enolase (COG0148; EC 4.2.1.11): GURA_RS09025 (WP_011938675.1, 429 aa)
- PykF, Pyruvate kinase (COG0469; EC 2.7.1.40): GURA_RS13510 (WP_011939507.1, 473 aa), GURA_RS22415 (WP_011941178.1, 480 aa)
Not found in this genome: Glk (COG0837), Hxk (COG5026), OxdD (COG2140), Pfk2 (COG4809), Fba1 (COG3588), FbaB (COG1830), GpmA (COG0588)
